# Purine metabolism - Prevotella herbatica
KEGG pathway pher00230
Organism: Prevotella herbatica (Prokaryotes > Bacteria > Bacteroidota > Prevotella)
Projected from a reference pathway through KEGG orthologs, so not all of it need apply to this organism.
Class: Metabolism > Nucleotide metabolism

De novo purine biosynthesis, PRPP + glutamine => IMP (module M00048, partly present):
Step 1: 5-Phospho-alpha-D-ribose 1-diphosphate + L-Glutamine => 5-Phosphoribosylamine. 5-Phosphoribosylamine + Diphosphate + L-Glutamate <=> L-Glutamine + 5-Phospho-alpha-D-ribose 1-diphosphate + H2O (R01072, EC 2.4.2.14). Catalysed by amidophosphoribosyltransferase: prwr041_00800.
Step 2: 5-Phosphoribosylamine => 5'-Phosphoribosylglycinamide. ATP + 5-Phosphoribosylamine + Glycine <=> ADP + Orthophosphate + 5'-Phosphoribosylglycinamide (R04144, EC 6.3.4.13). Catalysed by phosphoribosylamine---glycine ligase: purD (prwr041_17760).
Step 3: 5'-Phosphoribosylglycinamide => 5'-Phosphoribosyl-N-formylglycinamide. 10-Formyltetrahydrofolate + 5'-Phosphoribosylglycinamide <=> Tetrahydrofolate + 5'-Phosphoribosyl-N-formylglycinamide (R04325, EC 2.1.2.2). Catalysed by phosphoribosylglycinamide formyltransferase 1: purN (prwr041_22820). Alternatively: Formate + ATP + 5'-Phosphoribosylglycinamide <=> ADP + Orthophosphate + 5'-Phosphoribosyl-N-formylglycinamide (R06974, EC 6.3.1.21). Catalysed by phosphoribosylglycinamide formyltransferase 2: purT (prwr041_02880).
Step 4: 5'-Phosphoribosyl-N-formylglycinamide => 2-(Formamido)-N1-(5'-phosphoribosyl)acetamidine. ATP + 5'-Phosphoribosyl-N-formylglycinamide + L-Glutamine + H2O <=> ADP + Orthophosphate + 2-(Formamido)-N1-(5'-phosphoribosyl)acetamidine + L-Glutamate (R04463, EC 6.3.5.3). Catalysed by phosphoribosylformylglycinamidine synthase: purL (prwr041_16910).
Step 5: 2-(Formamido)-N1-(5'-phosphoribosyl)acetamidine => Aminoimidazole ribotide. ATP + 2-(Formamido)-N1-(5'-phosphoribosyl)acetamidine <=> ADP + Orthophosphate + Aminoimidazole ribotide (R04208, EC 6.3.3.1). Catalysed by phosphoribosylformylglycinamidine cyclo-ligase: prwr041_24720.
Step 6: Aminoimidazole ribotide => 5-Carboxyamino-1-(5-phospho-D-ribosyl)imidazole. Reaction R07404. No gene is listed for this step.
Step 7: 5-Carboxyamino-1-(5-phospho-D-ribosyl)imidazole <=> 1-(5-Phospho-D-ribosyl)-5-amino-4-imidazolecarboxylate (R07405, EC 5.4.99.18). Catalysed by 5-(carboxyamino)imidazole ribonucleotide mutase: purE (prwr041_10370).
Step 8: 1-(5-Phospho-D-ribosyl)-5-amino-4-imidazolecarboxylate <=> 1-(5'-Phosphoribosyl)-5-amino-4-(N-succinocarboxamide)-imidazole. ATP + 1-(5-Phospho-D-ribosyl)-5-amino-4-imidazolecarboxylate + L-Aspartate <=> ADP + Orthophosphate + 1-(5'-Phosphoribosyl)-5-amino-4-(N-succinocarboxamide)-imidazole (R04591, EC 6.3.2.6). Catalysed by phosphoribosylaminoimidazole-succinocarboxamide synthase: purC (prwr041_24690).
Step 9: 1-(5'-Phosphoribosyl)-5-amino-4-(N-succinocarboxamide)-imidazole <=> 1-(5'-Phosphoribosyl)-5-amino-4-imidazolecarboxamide. 1-(5'-Phosphoribosyl)-5-amino-4-(N-succinocarboxamide)-imidazole <=> Fumarate + 1-(5'-Phosphoribosyl)-5-amino-4-imidazolecarboxamide (R04559, EC 4.3.2.2). Catalysed by adenylosuccinate lyase: prwr041_15400.
Step 10: 1-(5'-Phosphoribosyl)-5-amino-4-imidazolecarboxamide => 1-(5'-Phosphoribosyl)-5-formamido-4-imidazolecarboxamide. 10-Formyltetrahydrofolate + 1-(5'-Phosphoribosyl)-5-amino-4-imidazolecarboxamide <=> Tetrahydrofolate + 1-(5'-Phosphoribosyl)-5-formamido-4-imidazolecarboxamide (R04560, EC 2.1.2.3). Catalysed by phosphoribosylaminoimidazolecarboxamide formyltransferase / IMP cyclohydrolase: prwr041_15890.
Step 11: 1-(5'-Phosphoribosyl)-5-formamido-4-imidazolecarboxamide <=> IMP. IMP + H2O <=> 1-(5'-Phosphoribosyl)-5-formamido-4-imidazolecarboxamide (R01127, EC 3.5.4.10). Catalysed by phosphoribosylaminoimidazolecarboxamide formyltransferase / IMP cyclohydrolase: prwr041_15890.

Guanine ribonucleotide biosynthesis, IMP => GDP,GTP (module M00050, partly present):
Step 1: IMP => Xanthosine 5'-phosphate. IMP + NAD+ + H2O <=> Xanthosine 5'-phosphate + NADH + H+ (R01130, EC 1.1.1.205). Catalysed by IMP dehydrogenase: guaB (prwr041_15340).
Step 2: Xanthosine 5'-phosphate => GMP. ATP + Xanthosine 5'-phosphate + Ammonia <=> AMP + Diphosphate + GMP (R01230, EC 6.3.5.2). Catalysed by GMP synthase (glutamine-hydrolysing): guaA1 (prwr041_19720). Alternatively: ATP + Xanthosine 5'-phosphate + L-Glutamine + H2O <=> AMP + Diphosphate + GMP + L-Glutamate (R01231, EC 6.3.5.2). Catalysed by GMP synthase (glutamine-hydrolysing): guaA1.
Step 3: GMP <=> GDP. ATP + GMP <=> ADP + GDP (R00332, EC 2.7.4.8). Catalysed by guanylate kinase: gmk (prwr041_14860).
Step 4: GDP <=> GTP. Reaction R00330. No gene is listed for this step.

Adenine ribonucleotide degradation, AMP => Urate (module M00958, partly present):
Step 1: AMP => IMP. Reaction R00181. No gene is listed for this step.
Step 2: IMP => Inosine. IMP + H2O <=> Inosine + Orthophosphate (R01126, EC 3.1.3.5). Catalysed by 5'-nucleotidase: prwr041_15930; 5'/3'-nucleotidase: surE (prwr041_03640).
Step 3: From the substrate of step 1: AMP => Adenosine. AMP + H2O <=> Adenosine + Orthophosphate (R00183, EC 3.1.3.5). Catalysed by 5'-nucleotidase: prwr041_15930; 5'/3'-nucleotidase: surE.
Step 4: Adenosine => Inosine. Adenosine + H2O <=> Inosine + Ammonia (R01560, EC 3.5.4.4). Catalysed by purine-nucleoside/S-methyl-5'-thioadenosine phosphorylase / adenosine deaminase: prwr041_15860.
Step 5: Inosine <=> Hypoxanthine. Inosine + Orthophosphate <=> Hypoxanthine + alpha-D-Ribose 1-phosphate (R01863, EC 2.4.2.1). Catalysed by purine-nucleoside phosphorylase: prwr041_19630; purine-nucleoside/S-methyl-5'-thioadenosine phosphorylase / adenosine deaminase: prwr041_15860.
Step 6: Hypoxanthine => Xanthine. Reaction R01768 or R01769. No gene is listed for this step.
Step 7: Xanthine => Urate. Reaction R02103 or R02107. No gene is listed for this step.

Adenine ribonucleotide biosynthesis, IMP => ADP,ATP (module M00049, partly present):
Step 1: IMP => N6-(1,2-Dicarboxyethyl)-AMP. GTP + IMP + L-Aspartate <=> GDP + Orthophosphate + N6-(1,2-Dicarboxyethyl)-AMP (R01135, EC 6.3.4.4). Catalysed by adenylosuccinate synthase: purA (prwr041_25440).
Step 2: N6-(1,2-Dicarboxyethyl)-AMP => AMP. N6-(1,2-Dicarboxyethyl)-AMP <=> Fumarate + AMP (R01083, EC 4.3.2.2). Catalysed by adenylosuccinate lyase: prwr041_15400.
Step 3: AMP <=> ADP. ATP + AMP <=> 2 ADP (R00127, EC 2.7.4.3). Catalysed by adenylate kinase: adk (prwr041_15840).
Step 4: ADP <=> ATP. Reaction R00331. No gene is listed for this step.

Guanine ribonucleotide degradation, GMP => Urate (module M00959, partly present):
Step 1: GMP => Guanosine. GMP + H2O <=> Guanosine + Orthophosphate (R01227, EC 3.1.3.5). Catalysed by 5'-nucleotidase: prwr041_15930; 5'/3'-nucleotidase: surE.
Step 2: Guanosine <=> Guanine. Guanosine + Orthophosphate <=> Guanine + alpha-D-Ribose 1-phosphate (R02147, EC 2.4.2.1). Catalysed by purine-nucleoside phosphorylase: prwr041_19630; purine-nucleoside/S-methyl-5'-thioadenosine phosphorylase / adenosine deaminase: prwr041_15860.
Step 3: Guanine => Xanthine. Guanine + H2O <=> Xanthine + Ammonia (R01676, EC 3.5.4.3). Catalysed by guanine deaminase: prwr041_04430.
Step 4: Xanthine => Urate. Reaction R02103 or R02107. No gene is listed for this step.

Further reactions:
- D-Ribose 5-phosphate => 5-Phospho-alpha-D-ribose 1-diphosphate. ATP + D-Ribose 5-phosphate <=> AMP + 5-Phospho-alpha-D-ribose 1-diphosphate (R01049, EC 2.7.6.1). Catalysed by ribose-phosphate pyrophosphokinase: prwr041_02190.
- 1-(5'-Phosphoribosyl)-5-amino-4-imidazolecarboxamide <=> 5-Amino-4-imidazolecarboxyamide. 1-(5'-Phosphoribosyl)-5-amino-4-imidazolecarboxamide + Diphosphate <=> 5-Amino-4-imidazolecarboxyamide + 5-Phospho-alpha-D-ribose 1-diphosphate (R04378, EC 2.4.2.7). Catalysed by adenine phosphoribosyltransferase: apt (prwr041_11330).
- Hypoxanthine => IMP. IMP + Diphosphate <=> Hypoxanthine + 5-Phospho-alpha-D-ribose 1-diphosphate (R01132, EC 2.4.2.8). Catalysed by hypoxanthine phosphoribosyltransferase: prwr041_15830.
- Adenine <=> Deoxyadenosine. Deoxyadenosine + Orthophosphate <=> Adenine + 2-Deoxy-D-ribose 1-phosphate (R02557, EC 2.4.2.1). Catalysed by purine-nucleoside phosphorylase: prwr041_19630.
- Deoxyadenosine => dAMP. ATP + Deoxyadenosine <=> ADP + dAMP (R02089, EC 2.7.1.76). Catalysed by deoxyadenosine/deoxycytidine kinase: prwr041_15790, prwr041_15800.
- dAMP <=> dADP. ATP + dAMP <=> ADP + dADP (R01547, EC 2.7.4.3). Catalysed by adenylate kinase: adk.
- dAMP <=> Deoxyadenosine. dAMP + H2O <=> Deoxyadenosine + Orthophosphate (R02088, EC 3.1.3.5). Catalysed by 5'-nucleotidase: prwr041_15930; 5'/3'-nucleotidase: surE.
- Deoxyinosine <=> Hypoxanthine. Deoxyinosine + Orthophosphate <=> Hypoxanthine + 2-Deoxy-D-ribose 1-phosphate (R02748, EC 2.4.2.1). Catalysed by purine-nucleoside phosphorylase: prwr041_19630.
- AMP <=> Adenine. AMP + Diphosphate <=> Adenine + 5-Phospho-alpha-D-ribose 1-diphosphate (R00190, EC 2.4.2.7). Catalysed by adenine phosphoribosyltransferase: apt.
- Adenosine <=> Adenine. Adenosine + Orthophosphate <=> Adenine + alpha-D-Ribose 1-phosphate (R01561, EC 2.4.2.1). Catalysed by purine-nucleoside phosphorylase: prwr041_19630; purine-nucleoside/S-methyl-5'-thioadenosine phosphorylase / adenosine deaminase: prwr041_15860.
- Xanthine => Xanthosine 5'-phosphate. Xanthosine 5'-phosphate + Diphosphate <=> Xanthine + 5-Phospho-alpha-D-ribose 1-diphosphate (R02142, EC 2.4.2.8). Catalysed by hypoxanthine phosphoribosyltransferase: prwr041_15830.
- Xanthosine 5'-phosphate => Xanthosine. Xanthosine 5'-phosphate + H2O <=> Xanthosine + Orthophosphate (R02719, EC 3.1.3.5). Catalysed by 5'-nucleotidase: prwr041_15930; 5'/3'-nucleotidase: surE.
- Xanthosine <=> Xanthine. Xanthosine + Orthophosphate <=> Xanthine + alpha-D-Ribose 1-phosphate (R02297, EC 2.4.2.1). Catalysed by purine-nucleoside phosphorylase: prwr041_19630.
- ADP => dADP. dADP + Thioredoxin disulfide + H2O <=> Thioredoxin + ADP (R02017, EC 1.17.4.1). Catalysed by ribonucleoside-diphosphate reductase alpha chain: prwr041_17030.
- ATP => dATP. ATP + Formate <=> dATP + CO2 + H2O (R11634, EC 1.1.98.6). Catalysed by ribonucleoside-triphosphate reductase (formate): prwr041_02350.
- Guanine => GMP. GMP + Diphosphate <=> Guanine + 5-Phospho-alpha-D-ribose 1-diphosphate (R01229, EC 2.4.2.8). Catalysed by hypoxanthine phosphoribosyltransferase: prwr041_15830.
- GDP => dGDP. dGDP + Thioredoxin disulfide + H2O <=> GDP + Thioredoxin (R02019, EC 1.17.4.1). Catalysed by ribonucleoside-diphosphate reductase alpha chain: prwr041_17030.
- dGTP => dGMP. dGTP + H2O <=> dGMP + Diphosphate (R01855, EC 3.6.1.-). Catalysed by XTP/dITP diphosphohydrolase: prwr041_11200.
- dGMP <=> Deoxyguanosine. dGMP + H2O <=> Deoxyguanosine + Orthophosphate (R01968, EC 3.1.3.5). Catalysed by 5'-nucleotidase: prwr041_15930; 5'/3'-nucleotidase: surE.
- dGMP <=> dGDP. ATP + dGMP <=> ADP + dGDP (R02090, EC 2.7.4.8). Catalysed by guanylate kinase: gmk.
- N6-Succino-2-amino-2'-deoxyadenylate => dZMP. N6-Succino-2-amino-2'-deoxyadenylate <=> dZMP + Fumarate (R12851, EC 4.3.2.2). Catalysed by adenylosuccinate lyase: prwr041_15400.
- dZMP => dZDP. dZMP + ATP <=> dZDP + ADP (R12852, EC 2.7.4.8). Catalysed by guanylate kinase: gmk.
- Deoxyguanosine <=> Guanine. Deoxyguanosine + Orthophosphate <=> Guanine + 2-Deoxy-D-ribose 1-phosphate (R01969, EC 2.4.2.1). Catalysed by purine-nucleoside phosphorylase: prwr041_19630.
- dGTP => Deoxyguanosine. dGTP + H2O <=> Deoxyguanosine + Triphosphate (R01856, EC 3.1.5.1). Catalysed by dGTPase: prwr041_13890.
- GTP => Guanosine 3'-diphosphate 5'-triphosphate. ATP + GTP <=> AMP + Guanosine 3'-diphosphate 5'-triphosphate (R00429, EC 2.7.6.5). Catalysed by GTP diphosphokinase / guanosine-3',5'-bis(diphosphate) 3'-diphosphatase: prwr041_03690, prwr041_24170.
- Guanosine 3',5'-bis(diphosphate) <=> GDP. Guanosine 3',5'-bis(diphosphate) + H2O <=> GDP + Diphosphate (R00336, EC 3.1.7.2). Catalysed by GTP diphosphokinase / guanosine-3',5'-bis(diphosphate) 3'-diphosphatase: prwr041_03690, prwr041_24170.
- GTP => dGTP. GTP + Formate <=> dGTP + CO2 + H2O (R11633, EC 1.1.98.6). Catalysed by ribonucleoside-triphosphate reductase (formate): prwr041_02350.
- ITP => IMP. ITP + H2O <=> IMP + Diphosphate (R00720, EC 3.6.1.66). Catalysed by XTP/dITP diphosphohydrolase: prwr041_11200.
- alpha-D-Ribose 1-phosphate <=> D-Ribose 5-phosphate (R01057, EC 5.4.2.2). Catalysed by phosphoglucomutase: prwr041_23670.
- XTP => Xanthosine 5'-phosphate. XTP + H2O <=> Xanthosine 5'-phosphate + Diphosphate (R02720, EC 3.6.1.66). Catalysed by XTP/dITP diphosphohydrolase: prwr041_11200.
- dITP => 2'-Deoxyinosine 5'-phosphate. dITP + H2O <=> 2'-Deoxyinosine 5'-phosphate + Diphosphate (R03531, EC 3.6.1.66). Catalysed by XTP/dITP diphosphohydrolase: prwr041_11200.
- 2',3'-Cyclic AMP => 3'-AMP. 2',3'-Cyclic AMP + H2O <=> 3'-AMP (R03537, EC 3.1.4.16). Catalysed by 2',3'-cyclic-nucleotide 2'-phosphodiesterase / 3'-nucleotidase: prwr041_00980, prwr041_26460.
- 3'-AMP => Adenosine. 3'-AMP + H2O <=> Adenosine + Orthophosphate (R01562, EC 3.1.3.6). Catalysed by 2',3'-cyclic-nucleotide 2'-phosphodiesterase / 3'-nucleotidase: prwr041_00980, prwr041_26460; 5'/3'-nucleotidase: surE.
- 2',3'-Cyclic GMP => Guanosine 3'-phosphate. 2',3'-Cyclic GMP + H2O <=> Guanosine 3'-phosphate (R05135, EC 3.1.4.16). Catalysed by 2',3'-cyclic-nucleotide 2'-phosphodiesterase / 3'-nucleotidase: prwr041_00980, prwr041_26460.
- Guanosine 3'-phosphate => Guanosine. Guanosine 3'-phosphate + H2O <=> Guanosine + Orthophosphate (R02148, EC 3.1.3.6). Catalysed by 2',3'-cyclic-nucleotide 2'-phosphodiesterase / 3'-nucleotidase: prwr041_00980, prwr041_26460; 5'/3'-nucleotidase: surE.

Modules complete in this genome:
- PRPP biosynthesis, ribose-5P => PRPP (M00005)
